Pathway: Ascorbate and aldarate metabolism - Stanieria sp. NIES-3757
KEGG pathway stan00053
Organism: Stanieria sp. NIES-3757 (Prokaryotes > Bacteria > Cyanobacteriota > Stanieria)
Projected from a reference pathway through KEGG orthologs, so not all of it need apply to this organism.
Class: Metabolism > Carbohydrate metabolism

UDP-GlcA/GalA biosynthesis, UDP-Glc => UDP-GlcA => UDP-GalA (module M00999, complete in this genome):
Step 1: UDP-glucose => UDP-glucuronate. UDP-glucose + H2O + 2 NAD+ <=> UDP-glucuronate + 2 NADH + 2 H+ (R00286, EC 1.1.1.22). Catalysed by UDPglucose 6-dehydrogenase: STA3757_07470.
Step 2: UDP-glucuronate <=> UDP-D-galacturonate (R01385, EC 5.1.3.6). Catalysed by UDP-glucuronate 4-epimerase: STA3757_36230.

Compounds on the reference map, across all species:
Pyruvate; 2-Oxoglutarate; UDP-glucose; Ascorbate; GDP-mannose; myo-Inositol; UDP-glucuronate; D-Glucuronate; D-Arabinose; D-Xylulose 5-phosphate; L-Arabinose; D-Galacturonate; 2,5-Dioxopentanoate; L-Arabinonate; D-Tagaturonate; UDP-D-galacturonate; 3-Dehydro-L-gulonate; D-Arabinono-1,4-lactone; 5-Dehydro-4-deoxy-D-glucarate; 2-Dehydro-3-deoxy-L-arabinonate; L-Gulonate; D-Glucarate; D-Arabinonate; D-Galactarate; L-Gulono-1,4-lactone; Monodehydroascorbate; L-Ribulose 5-phosphate; L-Arabinono-1,4-lactone; L-Galactono-1,4-lactone; 2-Hydroxy-3-oxopropanoate; Threonate; L-Galactose; GDP-L-galactose; D-Glucuronolactone; beta-D-Glucuronoside; 3-Dehydro-L-threonate; L-xylo-Hexulonolactone; L-Xylulose 5-phosphate; 2-Dehydro-3-deoxy-D-xylonate; 2-Dehydro-3-deoxy-D-glucarate; 1-Phospho-alpha-D-galacturonate; (4R,5S)-4,5,6-Trihydroxy-2,3-dioxohexanoate; D-Glucuronate 1-phosphate; L-Xylonate; L-Lyxonate; Dehydroascorbate; Dehydro-D-arabinono-1,4-lactone; 3-Dehydro-L-gulonate 6-phosphate; L-Gulose; L-Gulose 1-phosphate; GDP-L-gulose; beta-L-Galactose 1-phosphate; L-Galactonate; L-Ascorbate 6-phosphate; D-Galactaro-1,5-lactone; D-Galactaro-1,4-lactone; L-Galactono-1,5-lactone

Modules complete in this genome:
  UDP-GlcA/GalA biosynthesis, UDP-Glc => UDP-GlcA => UDP-GalA (M00999)

Related pathways:
  Citrate cycle (TCA cycle); Pentose and glucuronate interconversions; Fructose and mannose metabolism; Amino sugar and nucleotide sugar metabolism; Glyoxylate and dicarboxylate metabolism
